Riboflavin biosynthesis in Pseudooceanicola algae

Class: Cofactor biosynthesis. Proteins placed by automatic annotation (unreviewed entries).

Sub-pathway: 2-hydroxy-3-oxobutyl phosphate from D-ribulose 5-phosphate
Step 1 of 1: 3,4-dihydroxy-2-butanone-4-phosphate synthase (EC 4.1.99.12). Genes: ribBA (PSAL_013080, A0A418SCF1)
  D-ribulose 5-phosphate = (2S)-2-hydroxy-3-oxobutyl phosphate + formate + H(+) [RHEA:18457]

Sub-pathway: 5-amino-6-(D-ribitylamino)uracil from GTP
Step 1 of 4: GTP cyclohydrolase II (EC 3.5.4.25). Genes: ribA (PSAL_028590, A0A418SG09)
  GTP + 4 H2O = 2,5-diamino-6-hydroxy-4-(5-phosphoribosylamino)-pyrimidine + formate + 2 phosphate + 3 H(+) [RHEA:23704]
Step 2 of 4: diaminohydroxyphosphoribosylaminopyrimidine deaminase (EC 3.5.4.26); 5-amino-6-(5-phosphoribosylamino)uracil reductase (EC 1.1.1.193). Genes: ribD (PSAL_013140, A0A418SCQ0)
  2,5-diamino-6-hydroxy-4-(5-phosphoribosylamino)-pyrimidine + H2O + H(+) = 5-amino-6-(5-phospho-D-ribosylamino)uracil + NH4(+) [RHEA:21868]
  5-amino-6-(5-phospho-D-ribitylamino)uracil + NADP(+) = 5-amino-6-(5-phospho-D-ribosylamino)uracil + NADPH + H(+) [RHEA:17845]

Sub-pathway: riboflavin from 2-hydroxy-3-oxobutyl phosphate and 5-amino-6-(D-ribitylamino)uracil
Step 1 of 2: 6,7-dimethyl-8-ribityllumazine synthase (EC 2.5.1.78). Genes: ribH1 (PSAL_013070, A0A418SCM2)
  (2S)-2-hydroxy-3-oxobutyl phosphate + 5-amino-6-(D-ribitylamino)uracil = 6,7-dimethyl-8-(1-D-ribityl)lumazine + phosphate + 2 H2O + H(+) [RHEA:26152]
